# Kaposi sarcoma-associated herpesvirus infection - Heterocephalus glaber (naked mole-rat)
KEGG pathway hgl05167
Organism: Heterocephalus glaber (naked mole-rat) (Eukaryotes > Animals > Mammals > Rodents)
Derived from the reference map by orthology, which does not show that the pathway is active here.
Class: Human Diseases > Infectious disease: viral

Kaposi sarcoma-associated herpesvirus (KSHV), also known as human herpesvirus 8 (HHV-8), is the most recently identified human tumor virus, and is associated with the pathogenesis of Kaposi's sarcoma (KS), primary effusion lymphoma (PEL), and Multicentric Castleman's disease (MCD). Like all other herpesviruses, KSHV displays two modes of life cycle, latency and lytic replication, which are characterized by the patterns of viral gene expression. Genes expressed in latency (LANA, v-cyclin, v-FLIP, Kaposins A, B and C and viral miRNAs) are mainly thought to facilitate the establishment of life long latency in its host and survival against the host innate, and adaptive immune surveillance mechanisms. Among the viral proteins shown to be expressed during lytic replication are potent signaling molecules such as vGPCR, vIL6, vIRFs, vCCLs, K1 and K15, which have been implicated experimentally in the angiogenic and inflammatory phenotype observed in KS lesions. Several of these latent viral and lytic proteins are known to transform host cells, linking KSHV with the development of severe human malignancies.

Interactions and regulation (reference wiring, genes placed by orthology):
- Tlr3 activates Ticam1.
- Ticam1 activates Traf3.
- Traf3 activates the complex of Tbk1 + Ikbke.
- The complex of Tbk1 + Ikbke activates Irf7 and Irf3 by phosphorylation.
- Irf7 indirectly activates Irf7 and the complex of Irf7 + Irf3.
- Irf7 induces expression of LOC101697163.
- The complex of Irf7 + Irf3 activates Ep300/Crebbp.
- Ep300/Crebbp induces expression of Ifnb1/LOC101723869.
- Irf3 indirectly activates Irf3.
- Irf3 activates Ep300/Crebbp.
- Ifnb1/LOC101723869/LOC101697163 activates Ifnar1/Ifnar2.
- Ifnar1/Ifnar2 activates Jak1 and Tyk2.
- Jak1 activates the complex of Stat2 + Stat1.
- The complex of Stat2 + Stat1 binds Irf9.
- Irf9 induces expression of Irf7 and Eif2ak2.
- Tyk2 activates the complex of Stat2 + Stat1.
- Fas activates Fadd.
- Fadd activates Casp8.
- Casp8 activates Bid/LOC101722472.
- Bid/LOC101722472 activates Bax and Bak1.
- Bak1 indirectly activates Cycs group (Cycs, 101697060 [CYC], 101698192 [CYC], 101700356 [CYC], 101704529 [CYC], 101704956 [CYC], 101706454 [CYC], 101711005 [CYC], 101713105 [CYC], 101721536 [CYC], 101723798 [CYC], 101724567 [CYC]).
- Cycs group indirectly activates Bax.
- Cycs group activates Casp9.
- Casp9 activates Casp3/LOC101696390/101723884 [CASP3].
- Mapk11 group (Mapk11, Mapk12, Mapk13, Mapk14) binds Map2k6 and Mapkapk2.
- Mapkapk2 inhibits Zfp36 by phosphorylation.
- Zfp36 indirectly activates Il6 and Csf2.
- Map2k6 binds Mapkapk2.
- Mapk11 group activates Mapkapk2 by phosphorylation.
- Tnfrsf1a activates Tradd.
- Tradd activates Traf2.
- Traf2 activates Chuk/Ikbkb/Ikbkg.
- Chuk/Ikbkb/Ikbkg phosphorylates Nfkbia.
- Nfkb1/Rela dissociates from Nfkbia.
- The complex of Atg14 + Pik3c3 + Becn1/101713661 [BECN] activates Map1lc3b/Map1lc3a.
- Atg3 activates Map1lc3b/Map1lc3a.
- Tp53 induces expression of Cdkn1a.
- Cdkn1a inhibits Cdk4/Cdk6.
- Cdk4/Cdk6 phosphorylates Rb1.
- Rb1 dissociates from E2f1/E2f2/E2f3.
- Gnb1 group (Gnb1, Gnb2, Gnb3, Gnb4, Gnb5, Gng2, Gng3, Gng4, Gng5, Gng7, Gng8, Gng10, Gng11, Gng12, Gng14, Gng13, Gngt1, Gngt2) activates Pik3cg/Pik3r6/Pik3r5 and Hras/Kras/Nras.
- Hras/Kras/Nras activates Raf1.
- Raf1 activates Map2k1/Map2k2 by phosphorylation.
- Map2k1/Map2k2 activates Mapk3/Mapk1 by phosphorylation.
- Mapk3/Mapk1 activates Hif1a and Fos/Jun by phosphorylation.
- Hif1a induces expression of Vegfa, Cxcl1 and Fgf2.
- Fos/Jun induces expression of Pdgfb, Vegfa, Angpt2, Cxcl1 and Fgf2.
- Pik3cg/Pik3r6/Pik3r5 indirectly activates Prex1.
- Prex1 activates Rac1.
- Rac1 indirectly activates Mapk9/Mapk10/Mapk8.
- Mapk9/Mapk10/Mapk8 activates Nfkb1/Rela.
- Nfkb1/Rela induces expression of Il6, Cxcl8, Cxcl1 and Fgf2.
- Syk activates Hras/Kras/Nras, Pik3ca group (Pik3ca, Pik3cd, Pik3cb, Pik3r1, Pik3r3, Pik3r2) and Plcg2.
- Pik3ca group activates Phosphatidylinositol-3,4,5-trisphosphate.
- Phosphatidylinositol-3,4,5-trisphosphate activates Akt1/Akt3/Akt2.
- Akt1/Akt3/Akt2 indirectly activates Mtor.
- Akt1/Akt3/Akt2 activates Chuk/Ikbkb/Ikbkg by phosphorylation.
- Nfkbia dissociates from Nfkb1/Rela.
- Plcg2 activates D-myo-Inositol 1,4,5-trisphosphate and Diacylglycerol.
- D-myo-Inositol 1,4,5-trisphosphate activates Itpr1/Itpr2/Itpr3.
- Itpr1/Itpr2/Itpr3 activates Calcium cation.
- Calcium cation activates Calm2 group (Calm2, Calml4, Calml6, Calm1, Calml3, Calm3, Calml5, 101714220 [CALM]).
- Calm2 group binds Ppp3ca group (Ppp3ca, Ppp3cb, Ppp3cc, Ppp3r1, Ppp3r2).
- Ppp3ca group activates Nfatc1 group (Nfatc1, Nfatc2, Nfatc3, Nfatc4) by dephosphorylation.
- Nfatc1 group induces expression of Rcan1, Cxcl1 and Fgf2.
- Plcg1 activates D-myo-Inositol 1,4,5-trisphosphate and Diacylglycerol.
- Map2k4/Map2k7 activates Mapk9/Mapk10/Mapk8.
- Mapk9/Mapk10/Mapk8 activates Fos/Jun by phosphorylation.
- Il6st activates Jak2.
- Jak2 activates Stat3.
- Gsk3b inhibits Ctnnb1 by phosphorylation.
- Ctnnb1 activates Tcf7 group (Tcf7, Tcf7l1, Tcf7l2, Lef1).
- Tcf7 group induces expression of Jun, Creb1, Ccnd1 and Myc.

Genes:
- Pik3c3 (101720820): phosphatidylinositol 3-kinase catalytic subunit type 3 [K00914; EC 2.7.1.137]
- Pik3ca (101711934): phosphatidylinositol-4,5-bisphosphate 3-kinase catalytic subunit alpha [K00922; EC 2.7.1.153]
- Pik3cd (101712941): phosphatidylinositol-4,5-bisphosphate 3-kinase catalytic subunit delta [K00922; EC 2.7.1.153]
- Pik3cb (101715249): phosphatidylinositol-4,5-bisphosphate 3-kinase catalytic subunit beta [K00922; EC 2.7.1.153]
- Plcg1 (101705192): phospholipase C gamma 1 [K01116; EC 3.1.4.11]
- Cdk4 (101702608): cyclin dependent kinase 4 [K02089; EC 2.7.11.22]
- Cdk6 (101719908): cyclin dependent kinase 6 [K02091; EC 2.7.11.22]
- Ctnnb1 (101720578): catenin beta 1 [K02105]
- Bax (101713575): BCL2 associated X, apoptosis regulator [K02159]
- Calm2 (101704751): calmodulin 2 [K02183]
- Calml4 (101707626): calmodulin like 4 [K02183]
- Calml6 (101712577): calmodulin like 6 [K02183]
- Calm1 (101713746): calmodulin 1 [K02183]
- 101714220: calmodulin-like [K02183]
- Calml3 (101716865): calmodulin like 3 [K02183]
- Calm3 (101724181): calmodulin 3 [K02183]
- Calml5 (101725309): calmodulin like 5 [K02183]
- LOC101696390 (101696390): caspase-3 [K02187; EC 3.4.22.56]
- Casp3 (101712867): caspase 3 [K02187; EC 3.4.22.56]
- 101723884: caspase-3-like [K02187; EC 3.4.22.56]
- Fadd (101709972): Fas associated via death domain [K02373]
- Nfkb1 (101696485): nuclear factor kappa B subunit 1 [K02580]
- Tcf7 (101707882): transcription factor 7 (T-cell specific, HMG-box) [K02620]
- Pik3r1 (101703691): phosphoinositide-3-kinase regulatory subunit 1 [K02649]
- Pik3r3 (101717096): phosphatidylinositol 3-kinase regulatory subunit gamma [K02649]
- Pik3r2 (101718815): phosphoinositide-3-kinase regulatory subunit 2 [K02649]
- Hras (101716053): HRas proto-oncogene, GTPase [K02833]
- Uba52 (101699951): ubiquitin A-52 residue ribosomal protein fusion product 1 [K02927]
- Rps27a (101710786): ribosomal protein S27a [K02977]
- Gsk3b (101701301): glycogen synthase kinase 3 beta [K03083; EC 2.7.11.26]
- Tnfrsf1a (101698980): TNF receptor superfamily member 1A [K03158]
- Tradd (101721567): TNFRSF1A associated via death domain [K03171]
- Traf2 (101705156): TNF receptor associated factor 2 [K03173; EC 2.3.2.27]
- Traf3 (101718736): TNF receptor associated factor 3 [K03174]
- C3 (101726247): complement C3 [K03990]
- Ccr1 (101724812): C-C motif chemokine receptor 1 [K04176]
- Ccr3 (101724462): C-C motif chemokine receptor 3 [K04178]
- Ccr4 (101712312): C-C motif chemokine receptor 4 [K04179]
- Ccr5 (101723738): C-C motif chemokine receptor 5 [K04180]
- Ccr8 (101706054): C-C motif chemokine receptor 8 [K04183]
- Gng12 (101725110): G protein subunit gamma 12 [K04347]
- Gng14 (110347195): guanine nucleotide-binding protein G(I)/G(S)/G(O) subunit gamma-12 [K04347]
- Ppp3ca (101698959): protein phosphatase 3 catalytic subunit alpha [K04348; EC 3.1.3.16]
- Ppp3cb (101708178): protein phosphatase 3 catalytic subunit beta [K04348; EC 3.1.3.16]
- Ppp3cc (101719947): protein phosphatase 3 catalytic subunit gamma [K04348; EC 3.1.3.16]
- Raf1 (101721841): Raf-1 proto-oncogene, serine/threonine kinase [K04366; EC 2.7.11.1]
- Map2k1 (101715628): mitogen-activated protein kinase kinase 1 [K04368; EC 2.7.12.2]
- Map2k2 (101707562): mitogen-activated protein kinase kinase 2 [K04369; EC 2.7.12.2]
- Mapk3 (101702687): mitogen-activated protein kinase 3 [K04371; EC 2.7.11.24]
- Mapk1 (101706099): mitogen-activated protein kinase 1 [K04371; EC 2.7.11.24]
- Myc (101704740): v-myc avian myelocytomatosis viral oncogene homolog [K04377]
- Fos (101718383): Fos proto-oncogene, AP-1 transcription factor subunit [K04379]
- Fas (101704746): Fas cell surface death receptor [K04390]
- Rac1 (101706434): ras-related C3 botulinum toxin substrate 1 (rho family, small GTP binding protein Rac1) [K04392]
- Casp8 (101702773): caspase 8 [K04398; EC 3.4.22.61]
- Casp9 (101702898): caspase 9 [K04399; EC 3.4.22.62]
- Map2k4 (101705822): mitogen-activated protein kinase kinase 4 [K04430; EC 2.7.12.2]
- Map2k7 (101710666): mitogen-activated protein kinase kinase 7 [K04431; EC 2.7.12.2]
- Map2k6 (101703028): mitogen-activated protein kinase kinase 6 [K04433; EC 2.7.12.2]
- Mapk9 (101698286): mitogen-activated protein kinase 9 [K04440; EC 2.7.11.24]
- Mapk10 (101712980): mitogen-activated protein kinase 10 [K04440; EC 2.7.11.24]
- Mapk8 (101715259): mitogen-activated protein kinase 8 [K04440; EC 2.7.11.24]
- Mapk11 (101705370): mitogen-activated protein kinase 11 [K04441; EC 2.7.11.24]
- Mapk12 (101706002): mitogen-activated protein kinase 12 [K04441; EC 2.7.11.24]
- Mapk13 (101715692): mitogen-activated protein kinase 13 [K04441; EC 2.7.11.24]
- Mapk14 (106007524): mitogen-activated protein kinase 14 [K04441; EC 2.7.11.24]
- Mapkapk2 (101708612): mitogen-activated protein kinase-activated protein kinase 2 [K04443; EC 2.7.11.1]
- Nfatc1 (101697946): nuclear factor of activated T-cells 1 [K04446]
- Jak2 (101717708): Janus kinase 2 [K04447; EC 2.7.10.2]
- Jun (101722197): Jun proto-oncogene, AP-1 transcription factor subunit [K04448]
- Tp53 (101701769): tumor protein p53 [K04451]
- Akt1 (101700695): AKT serine/threonine kinase 1 [K04456; EC 2.7.11.1]
- Akt3 (101701289): AKT serine/threonine kinase 3 [K04456; EC 2.7.11.1]
- Akt2 (101719164): AKT serine/threonine kinase 2 [K04456; EC 2.7.11.1]
- Chuk (101719306): conserved helix-loop-helix ubiquitous kinase [K04467; EC 2.7.11.10]
- Tcf7l1 (101699909): transcription factor 7 like 1 [K04490]
- Tcf7l2 (101710380): transcription factor 7 like 2 [K04491]
- Lef1 (101711023): lymphoid enhancer binding factor 1 [K04492]
- Ep300 (101711512): E1A binding protein p300 [K04498; EC 2.3.1.48]
- Crebbp (101714025): CREB binding protein [K04498; EC 2.3.1.48]
- Ccnd1 (101712621): cyclin D1 [K04503]
- Gnb1 (101703108): G protein subunit beta 1 [K04536]
- Gnb2 (101711479): G protein subunit beta 2 [K04537]
- Gnb4 (101714761): G protein subunit beta 4 [K04538]
- Gnb5 (101698655): G protein subunit beta 5 [K04539]
- Gng3 (101726057): G protein subunit gamma 3 [K04540]
- Gng4 (101696772): G protein subunit gamma 4 [K04541]
- Gng5 (101718403): G protein subunit gamma 5 [K04542]
- Gng7 (101711281): G protein subunit gamma 7 [K04543]
- Gng8 (106007571): G protein subunit gamma 8 [K04544]
- Gng10 (106007577): guanine nucleotide-binding protein G(I)/G(S)/G(O) subunit gamma-10 [K04545]
- Gng11 (101721082): G protein subunit gamma 11 [K04546]
- Gng13 (101709292): G protein subunit gamma 13 [K04547]
- Gngt1 (101720513): G protein subunit gamma transducin 1 [K04548]
- Gngt2 (101721190): G protein subunit gamma transducin 2 [K04549]
- Stat3 (101721899): signal transducer and activator of transcription 3 [K04692]
- Irf9 (101701338): interferon regulatory factor 9 [K04693]
- Bid (101710493): BH3 interacting domain death agonist [K04726]
- LOC101722472 (101722472): BH3 interacting domain death agonist [K04726]
- Nfkbia (101709256): NFKB inhibitor alpha [K04734]
- Rela (101716738): RELA proto-oncogene, NF-kB subunit [K04735]
- Itpr1 (101706047): inositol 1,4,5-trisphosphate receptor type 1 [K04958]
- Itpr2 (101716022): inositol 1,4,5-trisphosphate receptor type 2 [K04959]
- Itpr3 (101706978): inositol 1,4,5-trisphosphate receptor type 3 [K04960]
- Il6st (101703833): interleukin 6 signal transducer [K05060]
- Ifnar1 (101724158): interferon alpha and beta receptor subunit 1 [K05130]
- Ifnar2 (101722391): interferon alpha and beta receptor subunit 2 [K05131]
- Ifngr1 (101709169): interferon gamma receptor 1 [K05132]
- Tlr3 (101716400): toll like receptor 3 [K05401]
- Il6 (101702602): interleukin 6 [K05405]
- Tbk1 (101713766): TANK binding kinase 1 [K05410; EC 2.7.11.10]
- Irf3 (101722762): interferon regulatory factor 3 [K05411]
- Cd86 (101724342): CD86 molecule [K05413]
- LOC101697163 (101697163): interferon alpha-4-like [K05414]
- Ifnb1 (101699042): interferon beta 1 [K05415]
- LOC101723869 (101723869): interferon beta-like [K05415]
- Csf2 (101724943): colony stimulating factor 2 [K05427]
- Vegfa (101702403): vascular endothelial growth factor A [K05448]
- Angpt2 (101710564): angiopoietin 2 [K05466]
- Cxcl1 (101705558): growth-regulated alpha protein [K05505]
- Src (101703827): SRC proto-oncogene, non-receptor tyrosine kinase [K05704; EC 2.7.10.2]
- Ticam1 (101721230): toll-like receptor adapter molecule 1 [K05842]
- Lyn (101696753): LYN proto-oncogene, Src family tyrosine kinase [K05854; EC 2.7.10.2]
- Syk (101719494): spleen associated tyrosine kinase [K05855; EC 2.7.10.2]
- Plcg2 (101715321): phospholipase C gamma 2 [K05859; EC 3.1.4.11]
- Creb1 (101712503): cAMP responsive element binding protein 1 [K05870]
- Ppp3r1 (101706255): protein phosphatase 3 regulatory subunit B, alpha [K06268]
- Ppp3r2 (101710684): protein phosphatase 3 regulatory subunit B, beta [K06268]
- Icam1 (101713679): intercellular adhesion molecule 1 [K06490]
- Rb1 (101703701): RB transcriptional corepressor 1 [K06618]
- E2f3 (101698963): E2F transcription factor 3 [K06620]
- Cdkn1a (101710552): cyclin dependent kinase inhibitor 1A [K06625]
- 101721592: class I histocompatibility antigen, Gogo-B*0102 alpha chain-like [K06751]
- Mtor (101725626): mechanistic target of rapamycin [K07203; EC 2.7.11.1]
- Ikbkb (101711077): inhibitor of nuclear factor kappa B kinase subunit beta [K07209; EC 2.7.11.10]
- Ikbkg (101712077): inhibitor of nuclear factor kappa B kinase subunit gamma [K07210]
- Ikbke (101697947): inhibitor of nuclear factor kappa B kinase subunit epsilon [K07211; EC 2.7.11.10]
- Gnb3 (101718903): G protein subunit beta 3 [K07825]
- Gng2 (101719408): G protein subunit gamma 2 [K07826]
- Kras (101718997): KRAS proto-oncogene, GTPase [K07827]
- Nras (101719269): neuroblastoma RAS viral oncogene homolog [K07828]
- Hif1a (101715845): hypoxia inducible factor 1 alpha subunit [K08268]
- Becn1 (101712212): beclin 1 [K08334]
- 101713661: beclin-2-like [K08334]
- Atg3 (101697524): autophagy related 3 [K08343]
- 101697060: cytochrome c [K08738]
- 101698192: cytochrome c [K08738]
- 101700356: cytochrome c [K08738]
- 101704529: cytochrome c [K08738]
- 101704956: cytochrome c [K08738]
- 101706454: cytochrome c [K08738]
- 101711005: cytochrome c [K08738]
- 101713105: cytochrome c [K08738]
- Cycs (101718508): cytochrome c [K08738]
- 101721536: cytochrome c [K08738]
- 101723798: cytochrome c [K08738]
- 101724567: cytochrome c [K08738]
- Ubb (101702552): ubiquitin B [K08770]
- Hck (101709222): HCK proto-oncogene, Src family tyrosine kinase [K08893; EC 2.7.10.2]
- E2f2 (101711793): E2F transcription factor 2 [K09389]
- Irf7 (101710824): interferon regulatory factor 7 [K09447]
- Cxcl8 (101707734): C-X-C motif chemokine ligand 8 [K10030]
- Map1lc3b (101709236): microtubule associated protein 1 light chain 3 beta [K10435]
- Map1lc3a (101710069): microtubule associated protein 1 light chain 3 alpha [K10435]
- Jak1 (101710283): Janus kinase 1 [K11217; EC 2.7.10.2]
- Tyk2 (101715782): tyrosine kinase 2 [K11219; EC 2.7.10.2]
- Stat1 (101718902): signal transducer and activator of transcription 1 [K11220]
- Stat2 (101707295): signal transducer and activator of transcription 2 [K11221]
- Ptgs2 (101704771): prostaglandin-endoperoxide synthase 2 [K11987; EC 1.14.99.1]
- Prex1 (101700961): phosphatidylinositol-3,4,5-trisphosphate-dependent Rac exchanger 1 protein [K12365]
- Bak1 (101707336): BCL2 antagonist/killer 1 [K14021]
- Zfp36 (101697183): ZFP36 ring finger protein [K15308]
- Eif2ak2 (101724844): eukaryotic translation initiation factor 2 alpha kinase 2 [K16195; EC 2.7.11.1]
- Nfatc2 (101722005): nuclear factor of activated T-cells 2 [K17332]
- Nfatc3 (101696341): nuclear factor of activated T-cells 3 [K17333]
- Nfatc4 (101718532): nuclear factor of activated T-cells 4 [K17334]
- Pdgfb (101698830): platelet derived growth factor subunit B [K17386]
- E2f1 (101717980): E2F transcription factor 1 [K17454]
- Atg14 (101723970): autophagy related 14 [K17889]
- Rcan1 (101705243): regulator of calcineurin 1 [K17901]
- Fgf2 (101720583): fibroblast growth factor 2 [K18497]
- Pik3cg (101707055): phosphatidylinositol-4,5-bisphosphate 3-kinase catalytic subunit gamma [K21289; EC 2.7.1.153]
- Pik3r6 (101721410): phosphoinositide-3-kinase regulatory subunit 6 [K21290]
- Pik3r5 (101721762): phosphoinositide-3-kinase regulatory subunit 5 [K21290]
- Cd200r1l (101698660): cell surface glycoprotein CD200 receptor [K21668]
- Cd200r1 (101724227): cell surface glycoprotein CD200 receptor [K21668]
